L-proline degradation into L-glutamate in Aliidiomarina halalkaliphila

Class: Amino-acid degradation. Proteins placed by automatic annotation (unreviewed entries).

Sub-pathway: L-glutamate from L-proline
Step 2 of 2: L-glutamate gamma-semialdehyde dehydrogenase (EC 1.2.1.88); proline dehydrogenase (EC 1.5.5.2). Genes: putA (FM042_11400, A0A552X020)
  L-glutamate 5-semialdehyde + NAD(+) + H2O = L-glutamate + NADH + 2 H(+) [RHEA:30235]
  L-proline + a quinone = (S)-1-pyrroline-5-carboxylate + a quinol + H(+) [RHEA:23784]
